Ethanolamine degradation in Natronorubrum aibiense

Class: Amine and polyamine degradation. Proteins placed by automatic annotation (unreviewed entries).

Member: ethanolamine ammonia-lyase (EC 4.3.1.7). Genes: eutC (GCU68_17205, A0A5P9P821), eutB (GCU68_17200, A0A5P9P864)
  ethanolamine = acetaldehyde + NH4(+) [RHEA:15313]
